C21-steroid hormone metabolism in Pipra filicauda

Class: Lipid metabolism. Proteins placed by automatic annotation (unreviewed entries).

Member: cholesterol monooxygenase (side-chain-cleaving) (EC 1.14.15.6). Genes: LOC113983294 (A0A6J2FY91)
  6 reduced [adrenodoxin] + cholesterol + 3 O2 + 6 H(+) = 4-methylpentanal + pregnenolone + 6 oxidized [adrenodoxin] + 4 H2O [RHEA:35739]
